Organism: [Bacteroides] pectinophilus ATCC 43243. Proteins placed by automatic annotation (unreviewed entries).

Member: glucose-1-phosphate adenylyltransferase (EC 2.7.7.27). Genes: glgC (BACPEC_02465, B7AUR7)
  alpha-D-glucose 1-phosphate + ATP + H(+) = ADP-alpha-D-glucose + diphosphate [RHEA:12120]
Other members. Genes: glgB (BACPEC_02626, B7AV78)

Pathway: glycogen biosynthesis (glycan biosynthesis) in [Bacteroides] pectinophilus ATCC 43243.
